Target: Mslnl
Organism: Rattus norvegicus (translated from human by orthology)
Evidence: text mining, prediction, high-throughput screens or automatic expansion of pathway diagrams; not curated as such by hand
Identifier: D4AB62

Text-mined or predicted regulation:
Transcription factors without a cited paper, each regulates transcription of Mslnl: Egr1, Tfap2c [PAZAR, DoRothEA confidence D]; Myc [ENCODE-proximal]